Organism: Pisum sativum
Source: MapMan bin assignment (PLAZA 5.0)

Genes assigned to this bin (1):
- Psat7g063320

MapMan bin: Amino acid metabolism > biosynthesis > pyruvate family > pyruvate-derived amino acids > acetolactate synthase complex > regulatory subunit
Identifier: 4.1.3.2.1.2
Parent bin: Amino acid metabolism > biosynthesis > pyruvate family > pyruvate-derived amino acids > acetolactate synthase complex
